Selenocysteinyl-tRNA(Sec) biosynthesis in Moraxella porci DSM 25326

Class: Aminoacyl-tRNA biosynthesis. Proteins placed by automatic annotation (unreviewed entries).

Sub-pathway: L-seryl-tRNA(Sec) from L-serine and tRNA(Sec)
Step 1 of 1: serine--tRNA ligase (EC 6.1.1.11). Genes: serS (B0681_07790, A0A1T0CPX2)
  tRNA(Ser) + L-serine + ATP = L-seryl-tRNA(Ser) + AMP + diphosphate + H(+) [RHEA:12292]
  tRNA(Sec) + L-serine + ATP = L-seryl-tRNA(Sec) + AMP + diphosphate + H(+) [RHEA:42580]
